A KEGG organism pathway
Organism: Halobacterium hubeiense (Prokaryotes > Archaea > Methanobacteriota > Halobacterium)
Projected from a reference pathway through KEGG orthologs, so not all of it need apply to this organism.

Reactions:
  Glycerol => sn-Glycerol 3-phosphate. ATP + Glycerol <=> ADP + sn-Glycerol 3-phosphate (R00847, EC 2.7.1.30). Catalysed by glycerol kinase: glpK (Hhub_2985).
  1,2-Diacyl-3-alpha-D-glucosyl-sn-glycerol => alpha-Kojibiosyldiacylglycerol. UDP-glucose + 1,2-Diacyl-3-alpha-D-glucosyl-sn-glycerol <=> UDP + alpha-Kojibiosyldiacylglycerol (R05164, EC 2.4.1.208). Catalysed by 1,2-diacylglycerol-3-alpha-glucose alpha-1,2-glucosyltransferase: Hhub_1703.
  D-Glyceraldehyde <=> D-Glycerate. D-Glyceraldehyde + NAD+ + H2O <=> D-Glycerate + NADH + H+ (R01752, EC 1.2.1.3). Catalysed by aldehyde dehydrogenase (NAD+): Hhub_1857, Hhub_2424, Hhub_2980.
  D-Glycerate => 2-Phospho-D-glycerate. D-Glycerate + ATP <=> 2-Phospho-D-glycerate + ADP (R08572, EC 2.7.1.165). Catalysed by glycerate 2-kinase: Hhub_2107.

The pathway described above: Glycerolipid metabolism - Halobacterium hubeiense
KEGG pathway hhb00561
Class: Metabolism > Lipid metabolism
